ecModel (Yeast-Species-GEMs, ec_Naumovozyma_castellii_GEM): Biosynthesis of secondary metabolites (part 3 of 5)
Organism: Naumovozyma castellii
789 reactions and 267 genes.

390. 1-acyl-sn-glycerol-3-phosphate acyltransferase (1-16:1, 2-16:1), ER membrane, EC 2.3.1.23, 2.3.1.51
   palmitoleoyl-CoA(4-) + 1-acyl-sn-glycerol 3-phosphate (16:1) -> coenzyme A + phosphatidate (1-16:1, 2-16:1)  (endoplasmic reticulum membrane)
   Genes: ALE1

391. PA phosphatase (1-16:1, 2-16:1), ER membrane, EC 3.1.3.4
   H2O + phosphatidate (1-16:1, 2-16:1) -> phosphate + diglyceride (1-16:1, 2-16:1)  (endoplasmic reticulum membrane)
   Genes: PAH1

392. DAG kinase (1-16:1, 2-16:1), ER membrane, EC 2.7.1.174
   diglyceride (1-16:1, 2-16:1) + CTP -> H+ + phosphatidate (1-16:1, 2-16:1) + CDP  (endoplasmic reticulum membrane)
   Genes: DGK1

393. CDP-diacylglycerol synthase (1-16:1, 2-16:1), ER membrane (No1)
   H+ [endoplasmic reticulum membrane] + phosphatidate (1-16:1, 2-16:1) [endoplasmic reticulum membrane] + CTP [endoplasmic reticulum membrane] + 3.1141e-05 prot_G0V7Z0 [cytoplasm] -> diphosphate [endoplasmic reticulum membrane] + CDP-diacylglycerol (1-16:1, 2-16:1) [endoplasmic reticulum membrane]
   Genes: CDS1

394. PS synthase (1-16:1, 2-16:1), ER membrane (No1)
   CDP-diacylglycerol (1-16:1, 2-16:1) [endoplasmic reticulum membrane] + L-serine [endoplasmic reticulum membrane] + 0.00017921 prot_G0VH78 [cytoplasm] -> H+ [endoplasmic reticulum membrane] + CMP [endoplasmic reticulum membrane] + phosphatidyl-L-serine (1-16:1, 2-16:1) [endoplasmic reticulum membrane]
   Genes: CHO1

395. CDP-diacylglycerol synthase (1-16:1, 2-16:1), ER membrane (reversible) (No1)
   diphosphate [endoplasmic reticulum membrane] + CDP-diacylglycerol (1-16:1, 2-16:1) [endoplasmic reticulum membrane] + 3.1141e-05 prot_G0V7Z0 [cytoplasm] -> H+ [endoplasmic reticulum membrane] + phosphatidate (1-16:1, 2-16:1) [endoplasmic reticulum membrane] + CTP [endoplasmic reticulum membrane]
   Genes: CDS1

396. DAG kinase (1-16:0, 2-16:1), ER membrane, EC 2.7.1.174
   diglyceride (1-16:0, 2-16:1) + CTP -> H+ + phosphatidate (1-16:0, 2-16:1) + CDP  (endoplasmic reticulum membrane)
   Genes: DGK1

397. PA phosphatase (1-16:0, 2-16:1), ER membrane, EC 3.1.3.4
   H2O + phosphatidate (1-16:0, 2-16:1) -> phosphate + diglyceride (1-16:0, 2-16:1)  (endoplasmic reticulum membrane)
   Genes: PAH1

398. ethanolaminephosphotransferase (1-16:0, 2-16:1), ER membrane, EC 2.7.8.1, 2.7.8.2
   diglyceride (1-16:0, 2-16:1) + CDP-ethanolamine -> H+ + CMP + phosphatidylethanolamine (1-16:0, 2-16:1)  (endoplasmic reticulum membrane)
   Genes: EPT1

399. PE methyltransferase (1-16:0, 2-16:1), ER membrane (arm)
   phosphatidylethanolamine (1-16:0, 2-16:1) + S-adenosyl-L-methionine -> pmet_r_2488  (endoplasmic reticulum membrane)
   Genes: CHO2 or OPI3

400. PE methyltransferase (1-16:0, 2-16:1), ER membrane (No1)
   pmet_r_2488 [endoplasmic reticulum membrane] + 9.7012e-06 prot_G0VDJ3 [cytoplasm] -> H+ [endoplasmic reticulum membrane] + S-adenosyl-L-homocysteine [endoplasmic reticulum membrane] + phosphatidyl-N-methylethanolamine (1-16:0, 2-16:1) [endoplasmic reticulum membrane]
   Genes: CHO2

401. phosphatidyl-N-methylethanolamine methyltransferase (1-16:0, 2-16:1), ER membrane (No1)
   S-adenosyl-L-methionine [endoplasmic reticulum membrane] + phosphatidyl-N-methylethanolamine (1-16:0, 2-16:1) [endoplasmic reticulum membrane] + 3.9683e-05 prot_G0V8J2 [cytoplasm] -> H+ [endoplasmic reticulum membrane] + S-adenosyl-L-homocysteine [endoplasmic reticulum membrane] + phosphatidyl-N,N-dimethylethanolamine (1-16:0, 2-16:1) [endoplasmic reticulum membrane]
   Genes: OPI3

402. phosphatidyl-N,N-dimethylethanolamine methyltransferase (1-16:0, 2-16:1), ER membrane (No1)
   S-adenosyl-L-methionine [endoplasmic reticulum membrane] + phosphatidyl-N,N-dimethylethanolamine (1-16:0, 2-16:1) [endoplasmic reticulum membrane] + 3.9683e-05 prot_G0V8J2 [cytoplasm] -> H+ [endoplasmic reticulum membrane] + S-adenosyl-L-homocysteine [endoplasmic reticulum membrane] + phosphatidylcholine (1-16:0, 2-16:1) [endoplasmic reticulum membrane]
   Genes: OPI3

403. PE methyltransferase (1-16:0, 2-16:1), ER membrane (No2)
   pmet_r_2488 [endoplasmic reticulum membrane] + 3.9683e-05 prot_G0V8J2 [cytoplasm] -> H+ [endoplasmic reticulum membrane] + S-adenosyl-L-homocysteine [endoplasmic reticulum membrane] + phosphatidyl-N-methylethanolamine (1-16:0, 2-16:1) [endoplasmic reticulum membrane]
   Genes: OPI3

404. cholinephosphotransferase (1-16:0, 2-16:1), ER membrane, EC 2.7.8.1, 2.7.8.2
   diglyceride (1-16:0, 2-16:1) + CDP-choline -> H+ + CMP + phosphatidylcholine (1-16:0, 2-16:1)  (endoplasmic reticulum membrane)
   Genes: EPT1 or CPT1

405. CDP-diacylglycerol synthase (1-16:0, 2-16:1), ER membrane (No1)
   H+ [endoplasmic reticulum membrane] + phosphatidate (1-16:0, 2-16:1) [endoplasmic reticulum membrane] + CTP [endoplasmic reticulum membrane] + 3.1141e-05 prot_G0V7Z0 [cytoplasm] -> diphosphate [endoplasmic reticulum membrane] + CDP-diacylglycerol (1-16:0, 2-16:1) [endoplasmic reticulum membrane]
   Genes: CDS1

406. PS synthase (1-16:0, 2-16:1), ER membrane (No1)
   CDP-diacylglycerol (1-16:0, 2-16:1) [endoplasmic reticulum membrane] + L-serine [endoplasmic reticulum membrane] + 0.00017921 prot_G0VH78 [cytoplasm] -> H+ [endoplasmic reticulum membrane] + CMP [endoplasmic reticulum membrane] + phosphatidyl-L-serine (1-16:0, 2-16:1) [endoplasmic reticulum membrane]
   Genes: CHO1

407. CDP-diacylglycerol synthase (1-16:0, 2-16:1), ER membrane (reversible) (No1)
   diphosphate [endoplasmic reticulum membrane] + CDP-diacylglycerol (1-16:0, 2-16:1) [endoplasmic reticulum membrane] + 3.1141e-05 prot_G0V7Z0 [cytoplasm] -> H+ [endoplasmic reticulum membrane] + phosphatidate (1-16:0, 2-16:1) [endoplasmic reticulum membrane] + CTP [endoplasmic reticulum membrane]
   Genes: CDS1

408. DAG kinase (1-18:0, 2-16:1), ER membrane, EC 2.7.1.174
   diglyceride (1-18:0, 2-16:1) + CTP -> H+ + phosphatidate (1-18:0, 2-16:1) + CDP  (endoplasmic reticulum membrane)
   Genes: DGK1

409. PA phosphatase (1-18:0, 2-16:1), ER membrane, EC 3.1.3.4
   H2O + phosphatidate (1-18:0, 2-16:1) -> phosphate + diglyceride (1-18:0, 2-16:1)  (endoplasmic reticulum membrane)
   Genes: PAH1

410. ethanolaminephosphotransferase (1-18:0, 2-16:1), ER membrane, EC 2.7.8.1, 2.7.8.2
   diglyceride (1-18:0, 2-16:1) + CDP-ethanolamine -> H+ + CMP + phosphatidylethanolamine (1-18:0, 2-16:1)  (endoplasmic reticulum membrane)
   Genes: EPT1

411. PE methyltransferase (1-18:0, 2-16:1), ER membrane (arm)
   S-adenosyl-L-methionine + phosphatidylethanolamine (1-18:0, 2-16:1) -> pmet_r_2490  (endoplasmic reticulum membrane)
   Genes: CHO2 or OPI3

412. PE methyltransferase (1-18:0, 2-16:1), ER membrane (No1)
   9.7012e-06 prot_G0VDJ3 [cytoplasm] + pmet_r_2490 [endoplasmic reticulum membrane] -> H+ [endoplasmic reticulum membrane] + S-adenosyl-L-homocysteine [endoplasmic reticulum membrane] + phosphatidyl-N-methylethanolamine (1-18:0, 2-16:1) [endoplasmic reticulum membrane]
   Genes: CHO2

413. phosphatidyl-N-methylethanolamine methyltransferase (1-18:0, 2-16:1), ER membrane (No1)
   S-adenosyl-L-methionine [endoplasmic reticulum membrane] + phosphatidyl-N-methylethanolamine (1-18:0, 2-16:1) [endoplasmic reticulum membrane] + 3.9683e-05 prot_G0V8J2 [cytoplasm] -> H+ [endoplasmic reticulum membrane] + S-adenosyl-L-homocysteine [endoplasmic reticulum membrane] + phosphatidyl-N,N-dimethylethanolamine (1-18:0, 2-16:1) [endoplasmic reticulum membrane]
   Genes: OPI3

414. phosphatidyl-N,N-dimethylethanolamine methyltransferase (1-18:0, 2-16:1), ER membrane (No1)
   S-adenosyl-L-methionine [endoplasmic reticulum membrane] + phosphatidyl-N,N-dimethylethanolamine (1-18:0, 2-16:1) [endoplasmic reticulum membrane] + 3.9683e-05 prot_G0V8J2 [cytoplasm] -> H+ [endoplasmic reticulum membrane] + S-adenosyl-L-homocysteine [endoplasmic reticulum membrane] + phosphatidylcholine (1-18:0, 2-16:1) [endoplasmic reticulum membrane]
   Genes: OPI3

415. PE methyltransferase (1-18:0, 2-16:1), ER membrane (No2)
   3.9683e-05 prot_G0V8J2 [cytoplasm] + pmet_r_2490 [endoplasmic reticulum membrane] -> H+ [endoplasmic reticulum membrane] + S-adenosyl-L-homocysteine [endoplasmic reticulum membrane] + phosphatidyl-N-methylethanolamine (1-18:0, 2-16:1) [endoplasmic reticulum membrane]
   Genes: OPI3

416. cholinephosphotransferase (1-18:0, 2-16:1), ER membrane, EC 2.7.8.1, 2.7.8.2
   diglyceride (1-18:0, 2-16:1) + CDP-choline -> H+ + CMP + phosphatidylcholine (1-18:0, 2-16:1)  (endoplasmic reticulum membrane)
   Genes: EPT1 or CPT1

417. CDP-diacylglycerol synthase (1-18:0, 2-16:1), ER membrane (No1)
   H+ [endoplasmic reticulum membrane] + phosphatidate (1-18:0, 2-16:1) [endoplasmic reticulum membrane] + CTP [endoplasmic reticulum membrane] + 3.1141e-05 prot_G0V7Z0 [cytoplasm] -> diphosphate [endoplasmic reticulum membrane] + CDP-diacylglycerol (1-18:0, 2-16:1) [endoplasmic reticulum membrane]
   Genes: CDS1

418. PS synthase (1-18:0, 2-16:1), ER membrane (No1)
   CDP-diacylglycerol (1-18:0, 2-16:1) [endoplasmic reticulum membrane] + L-serine [endoplasmic reticulum membrane] + 0.00017921 prot_G0VH78 [cytoplasm] -> H+ [endoplasmic reticulum membrane] + CMP [endoplasmic reticulum membrane] + phosphatidyl-L-serine (1-18:0, 2-16:1) [endoplasmic reticulum membrane]
   Genes: CHO1

419. CDP-diacylglycerol synthase (1-18:0, 2-16:1), ER membrane (reversible) (No1)
   diphosphate [endoplasmic reticulum membrane] + CDP-diacylglycerol (1-18:0, 2-16:1) [endoplasmic reticulum membrane] + 3.1141e-05 prot_G0V7Z0 [cytoplasm] -> H+ [endoplasmic reticulum membrane] + phosphatidate (1-18:0, 2-16:1) [endoplasmic reticulum membrane] + CTP [endoplasmic reticulum membrane]
   Genes: CDS1

420. DAG kinase (1-18:1, 2-16:1), ER membrane, EC 2.7.1.174
   diglyceride (1-18:1, 2-16:1) + CTP -> H+ + phosphatidate (1-18:1, 2-16:1) + CDP  (endoplasmic reticulum membrane)
   Genes: DGK1

421. PA phosphatase (1-18:1, 2-16:1), ER membrane, EC 3.1.3.4
   H2O + phosphatidate (1-18:1, 2-16:1) -> phosphate + diglyceride (1-18:1, 2-16:1)  (endoplasmic reticulum membrane)
   Genes: PAH1

422. ethanolaminephosphotransferase (1-18:1, 2-16:1), ER membrane, EC 2.7.8.1, 2.7.8.2
   diglyceride (1-18:1, 2-16:1) + CDP-ethanolamine -> H+ + CMP + phosphatidylethanolamine (1-18:1, 2-16:1)  (endoplasmic reticulum membrane)
   Genes: EPT1

423. PE methyltransferase (1-18:1, 2-16:1), ER membrane (arm)
   S-adenosyl-L-methionine + phosphatidylethanolamine (1-18:1, 2-16:1) -> pmet_r_2491  (endoplasmic reticulum membrane)
   Genes: CHO2 or OPI3

424. PE methyltransferase (1-18:1, 2-16:1), ER membrane (No1)
   9.7012e-06 prot_G0VDJ3 [cytoplasm] + pmet_r_2491 [endoplasmic reticulum membrane] -> H+ [endoplasmic reticulum membrane] + S-adenosyl-L-homocysteine [endoplasmic reticulum membrane] + phosphatidyl-N-methylethanolamine (1-18:1, 2-16:1) [endoplasmic reticulum membrane]
   Genes: CHO2

425. phosphatidyl-N-methylethanolamine methyltransferase (1-18:1, 2-16:1), ER membrane (No1)
   S-adenosyl-L-methionine [endoplasmic reticulum membrane] + phosphatidyl-N-methylethanolamine (1-18:1, 2-16:1) [endoplasmic reticulum membrane] + 3.9683e-05 prot_G0V8J2 [cytoplasm] -> H+ [endoplasmic reticulum membrane] + S-adenosyl-L-homocysteine [endoplasmic reticulum membrane] + phosphatidyl-N,N-dimethylethanolamine (1-18:1, 2-16:1) [endoplasmic reticulum membrane]
   Genes: OPI3

426. phosphatidyl-N,N-dimethylethanolamine methyltransferase (1-18:1, 2-16:1), ER membrane (No1)
   S-adenosyl-L-methionine [endoplasmic reticulum membrane] + phosphatidyl-N,N-dimethylethanolamine (1-18:1, 2-16:1) [endoplasmic reticulum membrane] + 3.9683e-05 prot_G0V8J2 [cytoplasm] -> H+ [endoplasmic reticulum membrane] + S-adenosyl-L-homocysteine [endoplasmic reticulum membrane] + phosphatidylcholine (1-18:1, 2-16:1) [endoplasmic reticulum membrane]
   Genes: OPI3

427. PE methyltransferase (1-18:1, 2-16:1), ER membrane (No2)
   3.9683e-05 prot_G0V8J2 [cytoplasm] + pmet_r_2491 [endoplasmic reticulum membrane] -> H+ [endoplasmic reticulum membrane] + S-adenosyl-L-homocysteine [endoplasmic reticulum membrane] + phosphatidyl-N-methylethanolamine (1-18:1, 2-16:1) [endoplasmic reticulum membrane]
   Genes: OPI3

428. cholinephosphotransferase (1-18:1, 2-16:1), ER membrane, EC 2.7.8.1, 2.7.8.2
   diglyceride (1-18:1, 2-16:1) + CDP-choline -> H+ + CMP + phosphatidylcholine (1-18:1, 2-16:1)  (endoplasmic reticulum membrane)
   Genes: EPT1 or CPT1

429. CDP-diacylglycerol synthase (1-18:1, 2-16:1), ER membrane (No1)
   H+ [endoplasmic reticulum membrane] + phosphatidate (1-18:1, 2-16:1) [endoplasmic reticulum membrane] + CTP [endoplasmic reticulum membrane] + 3.1141e-05 prot_G0V7Z0 [cytoplasm] -> diphosphate [endoplasmic reticulum membrane] + CDP-diacylglycerol (1-18:1, 2-16:1) [endoplasmic reticulum membrane]
   Genes: CDS1

430. PS synthase (1-18:1, 2-16:1), ER membrane (No1)
   CDP-diacylglycerol (1-18:1, 2-16:1) [endoplasmic reticulum membrane] + L-serine [endoplasmic reticulum membrane] + 0.00017921 prot_G0VH78 [cytoplasm] -> H+ [endoplasmic reticulum membrane] + CMP [endoplasmic reticulum membrane] + phosphatidyl-L-serine (1-18:1, 2-16:1) [endoplasmic reticulum membrane]
   Genes: CHO1

431. CDP-diacylglycerol synthase (1-18:1, 2-16:1), ER membrane (reversible) (No1)
   diphosphate [endoplasmic reticulum membrane] + CDP-diacylglycerol (1-18:1, 2-16:1) [endoplasmic reticulum membrane] + 3.1141e-05 prot_G0V7Z0 [cytoplasm] -> H+ [endoplasmic reticulum membrane] + phosphatidate (1-18:1, 2-16:1) [endoplasmic reticulum membrane] + CTP [endoplasmic reticulum membrane]
   Genes: CDS1

432. DAG kinase (1-16:0, 2-18:1), ER membrane, EC 2.7.1.174
   diglyceride (1-16:0, 2-18:1) + CTP -> H+ + phosphatidate (1-16:0, 2-18:1) + CDP  (endoplasmic reticulum membrane)
   Genes: DGK1

433. PA phosphatase (1-16:0, 2-18:1), ER membrane, EC 3.1.3.4
   H2O + phosphatidate (1-16:0, 2-18:1) -> phosphate + diglyceride (1-16:0, 2-18:1)  (endoplasmic reticulum membrane)
   Genes: PAH1

434. ethanolaminephosphotransferase (1-16:0, 2-18:1), ER membrane, EC 2.7.8.1, 2.7.8.2
   diglyceride (1-16:0, 2-18:1) + CDP-ethanolamine -> H+ + CMP + phosphatidylethanolamine (1-16:0, 2-18:1)  (endoplasmic reticulum membrane)
   Genes: EPT1

435. PE methyltransferase (1-16:0, 2-18:1), ER membrane (arm)
   S-adenosyl-L-methionine + phosphatidylethanolamine (1-16:0, 2-18:1) -> pmet_r_2492  (endoplasmic reticulum membrane)
   Genes: CHO2 or OPI3

436. PE methyltransferase (1-16:0, 2-18:1), ER membrane (No1)
   9.7012e-06 prot_G0VDJ3 [cytoplasm] + pmet_r_2492 [endoplasmic reticulum membrane] -> H+ [endoplasmic reticulum membrane] + S-adenosyl-L-homocysteine [endoplasmic reticulum membrane] + phosphatidyl-N-methylethanolamine (1-16:0, 2-18:1) [endoplasmic reticulum membrane]
   Genes: CHO2

437. phosphatidyl-N-methylethanolamine methyltransferase (1-16:0, 2-18:1), ER membrane (No1)
   S-adenosyl-L-methionine [endoplasmic reticulum membrane] + phosphatidyl-N-methylethanolamine (1-16:0, 2-18:1) [endoplasmic reticulum membrane] + 3.9683e-05 prot_G0V8J2 [cytoplasm] -> H+ [endoplasmic reticulum membrane] + S-adenosyl-L-homocysteine [endoplasmic reticulum membrane] + phosphatidyl-N,N-dimethylethanolamine (1-16:0, 2-18:1) [endoplasmic reticulum membrane]
   Genes: OPI3

438. phosphatidyl-N,N-dimethylethanolamine methyltransferase (1-16:0, 2-18:1), ER membrane (No1)
   S-adenosyl-L-methionine [endoplasmic reticulum membrane] + phosphatidyl-N,N-dimethylethanolamine (1-16:0, 2-18:1) [endoplasmic reticulum membrane] + 3.9683e-05 prot_G0V8J2 [cytoplasm] -> H+ [endoplasmic reticulum membrane] + S-adenosyl-L-homocysteine [endoplasmic reticulum membrane] + phosphatidylcholine (1-16:0, 2-18:1) [endoplasmic reticulum membrane]
   Genes: OPI3

439. PE methyltransferase (1-16:0, 2-18:1), ER membrane (No2)
   3.9683e-05 prot_G0V8J2 [cytoplasm] + pmet_r_2492 [endoplasmic reticulum membrane] -> H+ [endoplasmic reticulum membrane] + S-adenosyl-L-homocysteine [endoplasmic reticulum membrane] + phosphatidyl-N-methylethanolamine (1-16:0, 2-18:1) [endoplasmic reticulum membrane]
   Genes: OPI3

440. cholinephosphotransferase (1-16:0, 2-18:1), ER membrane, EC 2.7.8.1, 2.7.8.2
   diglyceride (1-16:0, 2-18:1) + CDP-choline -> H+ + CMP + phosphatidylcholine (1-16:0, 2-18:1)  (endoplasmic reticulum membrane)
   Genes: EPT1 or CPT1

441. CDP-diacylglycerol synthase (1-16:0, 2-18:1), ER membrane (No1)
   H+ [endoplasmic reticulum membrane] + phosphatidate (1-16:0, 2-18:1) [endoplasmic reticulum membrane] + CTP [endoplasmic reticulum membrane] + 3.1141e-05 prot_G0V7Z0 [cytoplasm] -> diphosphate [endoplasmic reticulum membrane] + CDP-diacylglycerol (1-16:0, 2-18:1) [endoplasmic reticulum membrane]
   Genes: CDS1

442. PS synthase (1-16:0, 2-18:1), ER membrane (No1)
   CDP-diacylglycerol (1-16:0, 2-18:1) [endoplasmic reticulum membrane] + L-serine [endoplasmic reticulum membrane] + 0.00017921 prot_G0VH78 [cytoplasm] -> H+ [endoplasmic reticulum membrane] + CMP [endoplasmic reticulum membrane] + phosphatidyl-L-serine (1-16:0, 2-18:1) [endoplasmic reticulum membrane]
   Genes: CHO1

443. CDP-diacylglycerol synthase (1-16:0, 2-18:1), ER membrane (reversible) (No1)
   diphosphate [endoplasmic reticulum membrane] + CDP-diacylglycerol (1-16:0, 2-18:1) [endoplasmic reticulum membrane] + 3.1141e-05 prot_G0V7Z0 [cytoplasm] -> H+ [endoplasmic reticulum membrane] + phosphatidate (1-16:0, 2-18:1) [endoplasmic reticulum membrane] + CTP [endoplasmic reticulum membrane]
   Genes: CDS1

444. DAG kinase (1-16:1, 2-18:1), ER membrane, EC 2.7.1.174
   diglyceride (1-16:1, 2-18:1) + CTP -> H+ + phosphatidate (1-16:1, 2-18:1) + CDP  (endoplasmic reticulum membrane)
   Genes: DGK1

445. PA phosphatase (1-16:1, 2-18:1), ER membrane, EC 3.1.3.4
   H2O + phosphatidate (1-16:1, 2-18:1) -> phosphate + diglyceride (1-16:1, 2-18:1)  (endoplasmic reticulum membrane)
   Genes: PAH1

446. ethanolaminephosphotransferase (1-16:1, 2-18:1), ER membrane, EC 2.7.8.1, 2.7.8.2
   diglyceride (1-16:1, 2-18:1) + CDP-ethanolamine -> H+ + CMP + phosphatidylethanolamine (1-16:1, 2-18:1)  (endoplasmic reticulum membrane)
   Genes: EPT1

447. PE methyltransferase (1-16:1, 2-18:1), ER membrane (arm)
   S-adenosyl-L-methionine + phosphatidylethanolamine (1-16:1, 2-18:1) -> pmet_r_2493  (endoplasmic reticulum membrane)
   Genes: CHO2 or OPI3

448. PE methyltransferase (1-16:1, 2-18:1), ER membrane (No1)
   9.7012e-06 prot_G0VDJ3 [cytoplasm] + pmet_r_2493 [endoplasmic reticulum membrane] -> H+ [endoplasmic reticulum membrane] + S-adenosyl-L-homocysteine [endoplasmic reticulum membrane] + phosphatidyl-N-methylethanolamine (1-16:1, 2-18:1) [endoplasmic reticulum membrane]
   Genes: CHO2

449. phosphatidyl-N-methylethanolamine methyltransferase (1-16:1, 2-18:1), ER membrane (No1)
   S-adenosyl-L-methionine [endoplasmic reticulum membrane] + phosphatidyl-N-methylethanolamine (1-16:1, 2-18:1) [endoplasmic reticulum membrane] + 3.9683e-05 prot_G0V8J2 [cytoplasm] -> H+ [endoplasmic reticulum membrane] + S-adenosyl-L-homocysteine [endoplasmic reticulum membrane] + phosphatidyl-N,N-dimethylethanolamine (1-16:1, 2-18:1) [endoplasmic reticulum membrane]
   Genes: OPI3

450. phosphatidyl-N,N-dimethylethanolamine methyltransferase (1-16:1, 2-18:1), ER membrane (No1)
   S-adenosyl-L-methionine [endoplasmic reticulum membrane] + phosphatidyl-N,N-dimethylethanolamine (1-16:1, 2-18:1) [endoplasmic reticulum membrane] + 3.9683e-05 prot_G0V8J2 [cytoplasm] -> H+ [endoplasmic reticulum membrane] + S-adenosyl-L-homocysteine [endoplasmic reticulum membrane] + phosphatidylcholine (1-16:1, 2-18:1) [endoplasmic reticulum membrane]
   Genes: OPI3

451. PE methyltransferase (1-16:1, 2-18:1), ER membrane (No2)
   3.9683e-05 prot_G0V8J2 [cytoplasm] + pmet_r_2493 [endoplasmic reticulum membrane] -> H+ [endoplasmic reticulum membrane] + S-adenosyl-L-homocysteine [endoplasmic reticulum membrane] + phosphatidyl-N-methylethanolamine (1-16:1, 2-18:1) [endoplasmic reticulum membrane]
   Genes: OPI3

452. cholinephosphotransferase (1-16:1, 2-18:1), ER membrane, EC 2.7.8.1, 2.7.8.2
   diglyceride (1-16:1, 2-18:1) + CDP-choline -> H+ + CMP + phosphatidylcholine (1-16:1, 2-18:1)  (endoplasmic reticulum membrane)
   Genes: EPT1 or CPT1

453. CDP-diacylglycerol synthase (1-16:1, 2-18:1), ER membrane (No1)
   H+ [endoplasmic reticulum membrane] + phosphatidate (1-16:1, 2-18:1) [endoplasmic reticulum membrane] + CTP [endoplasmic reticulum membrane] + 3.1141e-05 prot_G0V7Z0 [cytoplasm] -> diphosphate [endoplasmic reticulum membrane] + CDP-diacylglycerol (1-16:1, 2-18:1) [endoplasmic reticulum membrane]
   Genes: CDS1

454. PS synthase (1-16:1, 2-18:1), ER membrane (No1)
   CDP-diacylglycerol (1-16:1, 2-18:1) [endoplasmic reticulum membrane] + L-serine [endoplasmic reticulum membrane] + 0.00017921 prot_G0VH78 [cytoplasm] -> H+ [endoplasmic reticulum membrane] + CMP [endoplasmic reticulum membrane] + phosphatidyl-L-serine (1-16:1, 2-18:1) [endoplasmic reticulum membrane]
   Genes: CHO1

455. CDP-diacylglycerol synthase (1-16:1, 2-18:1), ER membrane (reversible) (No1)
   diphosphate [endoplasmic reticulum membrane] + CDP-diacylglycerol (1-16:1, 2-18:1) [endoplasmic reticulum membrane] + 3.1141e-05 prot_G0V7Z0 [cytoplasm] -> H+ [endoplasmic reticulum membrane] + phosphatidate (1-16:1, 2-18:1) [endoplasmic reticulum membrane] + CTP [endoplasmic reticulum membrane]
   Genes: CDS1

456. DAG kinase (1-18:0, 2-18:1), ER membrane, EC 2.7.1.174
   diglyceride (1-18:0, 2-18:1) + CTP -> H+ + phosphatidate (1-18:0, 2-18:1) + CDP  (endoplasmic reticulum membrane)
   Genes: DGK1

457. PA phosphatase (1-18:0, 2-18:1), ER membrane, EC 3.1.3.4
   H2O + phosphatidate (1-18:0, 2-18:1) -> phosphate + diglyceride (1-18:0, 2-18:1)  (endoplasmic reticulum membrane)
   Genes: PAH1

458. ethanolaminephosphotransferase (1-18:0, 2-18:1), ER membrane, EC 2.7.8.1, 2.7.8.2
   diglyceride (1-18:0, 2-18:1) + CDP-ethanolamine -> H+ + CMP + phosphatidylethanolamine (1-18:0, 2-18:1)  (endoplasmic reticulum membrane)
   Genes: EPT1

459. PE methyltransferase (1-18:0, 2-18:1), ER membrane (arm)
   S-adenosyl-L-methionine + phosphatidylethanolamine (1-18:0, 2-18:1) -> pmet_r_2494  (endoplasmic reticulum membrane)
   Genes: CHO2 or OPI3

460. PE methyltransferase (1-18:0, 2-18:1), ER membrane (No1)
   9.7012e-06 prot_G0VDJ3 [cytoplasm] + pmet_r_2494 [endoplasmic reticulum membrane] -> H+ [endoplasmic reticulum membrane] + S-adenosyl-L-homocysteine [endoplasmic reticulum membrane] + phosphatidyl-N-methylethanolamine (1-18:0, 2-18:1) [endoplasmic reticulum membrane]
   Genes: CHO2

461. phosphatidyl-N-methylethanolamine methyltransferase (1-18:0, 2-18:1), ER membrane (No1)
   S-adenosyl-L-methionine [endoplasmic reticulum membrane] + phosphatidyl-N-methylethanolamine (1-18:0, 2-18:1) [endoplasmic reticulum membrane] + 3.9683e-05 prot_G0V8J2 [cytoplasm] -> H+ [endoplasmic reticulum membrane] + S-adenosyl-L-homocysteine [endoplasmic reticulum membrane] + phosphatidyl-N,N-dimethylethanolamine (1-18:0, 2-18:1) [endoplasmic reticulum membrane]
   Genes: OPI3

462. phosphatidyl-N,N-dimethylethanolamine methyltransferase (1-18:0, 2-18:1), ER membrane (No1)
   S-adenosyl-L-methionine [endoplasmic reticulum membrane] + phosphatidyl-N,N-dimethylethanolamine (1-18:0, 2-18:1) [endoplasmic reticulum membrane] + 3.9683e-05 prot_G0V8J2 [cytoplasm] -> H+ [endoplasmic reticulum membrane] + S-adenosyl-L-homocysteine [endoplasmic reticulum membrane] + phosphatidylcholine (1-18:0, 2-18:1) [endoplasmic reticulum membrane]
   Genes: OPI3

463. PE methyltransferase (1-18:0, 2-18:1), ER membrane (No2)
   3.9683e-05 prot_G0V8J2 [cytoplasm] + pmet_r_2494 [endoplasmic reticulum membrane] -> H+ [endoplasmic reticulum membrane] + S-adenosyl-L-homocysteine [endoplasmic reticulum membrane] + phosphatidyl-N-methylethanolamine (1-18:0, 2-18:1) [endoplasmic reticulum membrane]
   Genes: OPI3

464. cholinephosphotransferase (1-18:0, 2-18:1), ER membrane, EC 2.7.8.1, 2.7.8.2
   diglyceride (1-18:0, 2-18:1) + CDP-choline -> H+ + CMP + phosphatidylcholine (1-18:0, 2-18:1)  (endoplasmic reticulum membrane)
   Genes: EPT1 or CPT1

465. CDP-diacylglycerol synthase (1-18:0, 2-18:1), ER membrane (No1)
   H+ [endoplasmic reticulum membrane] + phosphatidate (1-18:0, 2-18:1) [endoplasmic reticulum membrane] + CTP [endoplasmic reticulum membrane] + 3.1141e-05 prot_G0V7Z0 [cytoplasm] -> diphosphate [endoplasmic reticulum membrane] + CDP-diacylglycerol (1-18:0, 2-18:1) [endoplasmic reticulum membrane]
   Genes: CDS1

466. PS synthase (1-18:0, 2-18:1), ER membrane (No1)
   CDP-diacylglycerol (1-18:0, 2-18:1) [endoplasmic reticulum membrane] + L-serine [endoplasmic reticulum membrane] + 0.00017921 prot_G0VH78 [cytoplasm] -> H+ [endoplasmic reticulum membrane] + CMP [endoplasmic reticulum membrane] + phosphatidyl-L-serine (1-18:0, 2-18:1) [endoplasmic reticulum membrane]
   Genes: CHO1

467. CDP-diacylglycerol synthase (1-18:0, 2-18:1), ER membrane (reversible) (No1)
   diphosphate [endoplasmic reticulum membrane] + CDP-diacylglycerol (1-18:0, 2-18:1) [endoplasmic reticulum membrane] + 3.1141e-05 prot_G0V7Z0 [cytoplasm] -> H+ [endoplasmic reticulum membrane] + phosphatidate (1-18:0, 2-18:1) [endoplasmic reticulum membrane] + CTP [endoplasmic reticulum membrane]
   Genes: CDS1

468. DAG kinase (1-18:1, 2-18:1), ER membrane, EC 2.7.1.174
   diglyceride (1-18:1, 2-18:1) + CTP -> H+ + phosphatidate (1-18:1, 2-18:1) + CDP  (endoplasmic reticulum membrane)
   Genes: DGK1

469. PA phosphatase (1-18:1, 2-18:1), ER membrane, EC 3.1.3.4
   H2O + phosphatidate (1-18:1, 2-18:1) -> phosphate + diglyceride (1-18:1, 2-18:1)  (endoplasmic reticulum membrane)
   Genes: PAH1

470. ethanolaminephosphotransferase (1-18:1, 2-18:1), ER membrane, EC 2.7.8.1, 2.7.8.2
   diglyceride (1-18:1, 2-18:1) + CDP-ethanolamine -> H+ + CMP + phosphatidylethanolamine (1-18:1, 2-18:1)  (endoplasmic reticulum membrane)
   Genes: EPT1

471. PE methyltransferase (1-18:1, 2-18:1), ER membrane (arm)
   S-adenosyl-L-methionine + phosphatidylethanolamine (1-18:1, 2-18:1) -> pmet_r_2495  (endoplasmic reticulum membrane)
   Genes: CHO2 or OPI3

472. PE methyltransferase (1-18:1, 2-18:1), ER membrane (No1)
   9.7012e-06 prot_G0VDJ3 [cytoplasm] + pmet_r_2495 [endoplasmic reticulum membrane] -> H+ [endoplasmic reticulum membrane] + S-adenosyl-L-homocysteine [endoplasmic reticulum membrane] + phosphatidyl-N-methylethanolamine (1-18:1, 2-18:1) [endoplasmic reticulum membrane]
   Genes: CHO2

473. phosphatidyl-N-methylethanolamine methyltransferase (1-18:1, 2-18:1), ER membrane (No1)
   S-adenosyl-L-methionine [endoplasmic reticulum membrane] + phosphatidyl-N-methylethanolamine (1-18:1, 2-18:1) [endoplasmic reticulum membrane] + 3.9683e-05 prot_G0V8J2 [cytoplasm] -> H+ [endoplasmic reticulum membrane] + S-adenosyl-L-homocysteine [endoplasmic reticulum membrane] + phosphatidyl-N,N-dimethylethanolamine (1-18:1, 2-18:1) [endoplasmic reticulum membrane]
   Genes: OPI3

474. phosphatidyl-N,N-dimethylethanolamine methyltransferase (1-18:1, 2-18:1), ER membrane (No1)
   S-adenosyl-L-methionine [endoplasmic reticulum membrane] + phosphatidyl-N,N-dimethylethanolamine (1-18:1, 2-18:1) [endoplasmic reticulum membrane] + 3.9683e-05 prot_G0V8J2 [cytoplasm] -> H+ [endoplasmic reticulum membrane] + S-adenosyl-L-homocysteine [endoplasmic reticulum membrane] + phosphatidylcholine (1-18:1, 2-18:1) [endoplasmic reticulum membrane]
   Genes: OPI3

475. PE methyltransferase (1-18:1, 2-18:1), ER membrane (No2)
   3.9683e-05 prot_G0V8J2 [cytoplasm] + pmet_r_2495 [endoplasmic reticulum membrane] -> H+ [endoplasmic reticulum membrane] + S-adenosyl-L-homocysteine [endoplasmic reticulum membrane] + phosphatidyl-N-methylethanolamine (1-18:1, 2-18:1) [endoplasmic reticulum membrane]
   Genes: OPI3

476. cholinephosphotransferase (1-18:1, 2-18:1), ER membrane, EC 2.7.8.1, 2.7.8.2
   diglyceride (1-18:1, 2-18:1) + CDP-choline -> H+ + CMP + phosphatidylcholine (1-18:1, 2-18:1)  (endoplasmic reticulum membrane)
   Genes: EPT1 or CPT1

477. CDP-diacylglycerol synthase (1-18:1, 2-18:1), ER membrane (No1)
   H+ [endoplasmic reticulum membrane] + phosphatidate (1-18:1, 2-18:1) [endoplasmic reticulum membrane] + CTP [endoplasmic reticulum membrane] + 3.1141e-05 prot_G0V7Z0 [cytoplasm] -> diphosphate [endoplasmic reticulum membrane] + CDP-diacylglycerol (1-18:1, 2-18:1) [endoplasmic reticulum membrane]
   Genes: CDS1

478. PS synthase (1-18:1, 2-18:1), ER membrane (No1)
   CDP-diacylglycerol (1-18:1, 2-18:1) [endoplasmic reticulum membrane] + L-serine [endoplasmic reticulum membrane] + 0.00017921 prot_G0VH78 [cytoplasm] -> H+ [endoplasmic reticulum membrane] + CMP [endoplasmic reticulum membrane] + phosphatidyl-L-serine (1-18:1, 2-18:1) [endoplasmic reticulum membrane]
   Genes: CHO1

479. CDP-diacylglycerol synthase (1-18:1, 2-18:1), ER membrane (reversible) (No1)
   diphosphate [endoplasmic reticulum membrane] + CDP-diacylglycerol (1-18:1, 2-18:1) [endoplasmic reticulum membrane] + 3.1141e-05 prot_G0V7Z0 [cytoplasm] -> H+ [endoplasmic reticulum membrane] + phosphatidate (1-18:1, 2-18:1) [endoplasmic reticulum membrane] + CTP [endoplasmic reticulum membrane]
   Genes: CDS1

480. ethanolaminephosphotransferase (1-16:1, 2-16:1), ER membrane, EC 2.7.8.1, 2.7.8.2
   diglyceride (1-16:1, 2-16:1) + CDP-ethanolamine -> H+ + CMP + phosphatidylethanolamine (1-16:1, 2-16:1)  (endoplasmic reticulum membrane)
   Genes: EPT1

481. PE methyltransferase (1-16:1, 2-16:1), ER membrane (arm)
   S-adenosyl-L-methionine + phosphatidylethanolamine (1-16:1, 2-16:1) -> pmet_r_2489  (endoplasmic reticulum membrane)
   Genes: CHO2 or OPI3

482. PE methyltransferase (1-16:1, 2-16:1), ER membrane (No1)
   9.7012e-06 prot_G0VDJ3 [cytoplasm] + pmet_r_2489 [endoplasmic reticulum membrane] -> H+ [endoplasmic reticulum membrane] + S-adenosyl-L-homocysteine [endoplasmic reticulum membrane] + phosphatidyl-N-methylethanolamine (1-16:1, 2-16:1) [endoplasmic reticulum membrane]
   Genes: CHO2

483. phosphatidyl-N-methylethanolamine methyltransferase (1-16:1, 2-16:1), ER membrane (No1)
   S-adenosyl-L-methionine [endoplasmic reticulum membrane] + phosphatidyl-N-methylethanolamine (1-16:1, 2-16:1) [endoplasmic reticulum membrane] + 3.9683e-05 prot_G0V8J2 [cytoplasm] -> H+ [endoplasmic reticulum membrane] + S-adenosyl-L-homocysteine [endoplasmic reticulum membrane] + phosphatidyl-N,N-dimethylethanolamine (1-16:1, 2-16:1) [endoplasmic reticulum membrane]
   Genes: OPI3

484. phosphatidyl-N,N-dimethylethanolamine methyltransferase (1-16:1, 2-16:1), ER membrane (No1)
   S-adenosyl-L-methionine [endoplasmic reticulum membrane] + phosphatidyl-N,N-dimethylethanolamine (1-16:1, 2-16:1) [endoplasmic reticulum membrane] + 3.9683e-05 prot_G0V8J2 [cytoplasm] -> H+ [endoplasmic reticulum membrane] + S-adenosyl-L-homocysteine [endoplasmic reticulum membrane] + phosphatidylcholine (1-16:1, 2-16:1) [endoplasmic reticulum membrane]
   Genes: OPI3

485. PE methyltransferase (1-16:1, 2-16:1), ER membrane (No2)
   3.9683e-05 prot_G0V8J2 [cytoplasm] + pmet_r_2489 [endoplasmic reticulum membrane] -> H+ [endoplasmic reticulum membrane] + S-adenosyl-L-homocysteine [endoplasmic reticulum membrane] + phosphatidyl-N-methylethanolamine (1-16:1, 2-16:1) [endoplasmic reticulum membrane]
   Genes: OPI3

486. cholinephosphotransferase (1-16:1, 2-16:1), ER membrane, EC 2.7.8.1, 2.7.8.2
   diglyceride (1-16:1, 2-16:1) + CDP-choline -> H+ + CMP + phosphatidylcholine (1-16:1, 2-16:1)  (endoplasmic reticulum membrane)
   Genes: EPT1 or CPT1

487. 1-acyl-sn-glycerol-3-phosphate acyltransferase (1-16:1, 2-18:1), ER membrane (arm)
   oleoyl-CoA + 1-acyl-sn-glycerol 3-phosphate (16:1) -> pmet_r_2335  (endoplasmic reticulum membrane)
   Genes: SLC1 or ALE1

488. 1-acyl-sn-glycerol-3-phosphate acyltransferase (1-16:1, 2-18:1), ER membrane (No1)
   0.0037037 prot_G0V5Q9 [cytoplasm] + pmet_r_2335 [endoplasmic reticulum membrane] -> coenzyme A [endoplasmic reticulum membrane] + phosphatidate (1-16:1, 2-18:1) [endoplasmic reticulum membrane]
   Genes: SLC1

489. 1-acyl-sn-glycerol-3-phosphate acyltransferase (1-16:1, 2-18:1), ER membrane (No2)
   0.0037037 prot_G0VG98 [cytoplasm] + pmet_r_2335 [endoplasmic reticulum membrane] -> coenzyme A [endoplasmic reticulum membrane] + phosphatidate (1-16:1, 2-18:1) [endoplasmic reticulum membrane]
   Genes: ALE1

490. glycerol-3-phosphate acyltransferase (18:1), ER membrane, EC 2.3.1.15, 2.3.1.42
   oleoyl-CoA + glycerol 3-phosphate -> coenzyme A + 1-acyl-sn-glycerol 3-phosphate (18:1)  (endoplasmic reticulum membrane)
   Genes: GPT2

491. 1-acyl-sn-glycerol-3-phosphate acyltransferase (1-18:1, 2-16:1), ER membrane, EC 2.3.1.23, 2.3.1.51
   palmitoleoyl-CoA(4-) + 1-acyl-sn-glycerol 3-phosphate (18:1) -> coenzyme A + phosphatidate (1-18:1, 2-16:1)  (endoplasmic reticulum membrane)
   Genes: ALE1

492. 1-acyl-sn-glycerol-3-phosphate acyltransferase (1-18:1, 2-18:1), ER membrane (arm)
   oleoyl-CoA + 1-acyl-sn-glycerol 3-phosphate (18:1) -> pmet_r_2339  (endoplasmic reticulum membrane)
   Genes: SLC1 or ALE1

493. 1-acyl-sn-glycerol-3-phosphate acyltransferase (1-18:1, 2-18:1), ER membrane (No1)
   0.0037037 prot_G0V5Q9 [cytoplasm] + pmet_r_2339 [endoplasmic reticulum membrane] -> coenzyme A [endoplasmic reticulum membrane] + phosphatidate (1-18:1, 2-18:1) [endoplasmic reticulum membrane]
   Genes: SLC1

494. 1-acyl-sn-glycerol-3-phosphate acyltransferase (1-18:1, 2-18:1), ER membrane (No2)
   0.0037037 prot_G0VG98 [cytoplasm] + pmet_r_2339 [endoplasmic reticulum membrane] -> coenzyme A [endoplasmic reticulum membrane] + phosphatidate (1-18:1, 2-18:1) [endoplasmic reticulum membrane]
   Genes: ALE1

495. dihydroxyacetone phosphate acyltransferase (16:1), ER membrane, EC 2.3.1.15, 2.3.1.42
   palmitoleoyl-CoA(4-) + dihydroxyacetone phosphate -> coenzyme A + acylglycerone phosphate (16:1)  (endoplasmic reticulum membrane)
   Genes: SCT1 or GPT2

496. dihydroxyacetone phosphate acyltransferase (18:1), ER membrane, EC 2.3.1.15, 2.3.1.42
   oleoyl-CoA + dihydroxyacetone phosphate -> coenzyme A + acylglycerone phosphate (18:1)  (endoplasmic reticulum membrane)
   Genes: GPT2

497. glycerol-3-phosphate acyltransferase (16:0), lipid particle, EC 2.3.1.15, 2.3.1.42
   glycerol 3-phosphate + palmitoyl-CoA -> coenzyme A + 1-acyl-sn-glycerol 3-phosphate (16:0)  (lipid particle)
   Genes: GPT2

498. 1-acyl-sn-glycerol-3-phosphate acyltransferase (1-16:0, 2-18:1), lipid particle (arm)
   oleoyl-CoA + 1-acyl-sn-glycerol 3-phosphate (16:0) -> pmet_r_2340  (lipid particle)
   Genes: SLC1 or NCAS0G00340 or TGL5

499. 1-acyl-sn-glycerol-3-phosphate acyltransferase (1-16:0, 2-18:1), lipid particle (No1)
   0.0037037 prot_G0V5Q9 [cytoplasm] + pmet_r_2340 [lipid particle] -> coenzyme A [lipid particle] + phosphatidate (1-16:0, 2-18:1) [lipid particle]
   Genes: SLC1